L-leucine biosynthesis in Motiliproteus coralliicola

Class: Amino-acid biosynthesis. Proteins placed by automatic annotation (unreviewed entries).

Sub-pathway: L-leucine from 3-methyl-2-oxobutanoate
Step 1 of 4: 2-isopropylmalate synthase (EC 2.3.3.13). Genes: leuA (DV711_12280, A0A369WED3)
  3-methyl-2-oxobutanoate + acetyl-CoA + H2O = (2S)-2-isopropylmalate + CoA + H(+) [RHEA:21524]
Step 2 of 4: 3-isopropylmalate dehydratase (EC 4.2.1.33). Genes: leuC (DV711_02425, A0A369WV88), leuD (DV711_02430, A0A369WY97)
  (2R,3S)-3-isopropylmalate = (2S)-2-isopropylmalate [RHEA:32287]
Step 3 of 4: 3-isopropylmalate dehydrogenase (EC 1.1.1.85). Genes: leuB (DV711_02435, A0A369WV99)
  (2R,3S)-3-isopropylmalate + NAD(+) = 4-methyl-2-oxopentanoate + CO2 + NADH [RHEA:32271]
Step 4 of 4: branched-chain-amino-acid transaminase (EC 2.6.1.42). Genes: DV711_14150 (A0A369WC55)
  L-isoleucine + 2-oxoglutarate = (S)-3-methyl-2-oxopentanoate + L-glutamate [RHEA:24801]
  L-valine + 2-oxoglutarate = 3-methyl-2-oxobutanoate + L-glutamate [RHEA:24813]
  L-leucine + 2-oxoglutarate = 4-methyl-2-oxopentanoate + L-glutamate [RHEA:18321]
